Organism: Phocaeicola vulgatus ATCC 8482. Proteins placed by automatic annotation (unreviewed entries).

Member: dTDP-4-dehydrorhamnose 3,5-epimerase (EC 5.1.3.13). Genes: BVU_2403 (A6L2Z8), BVU_3950 (A6L789)
  dTDP-4-dehydro-6-deoxy-alpha-D-glucose = dTDP-4-dehydro-beta-L-rhamnose [RHEA:16969]
Member: dTDP-4-dehydrorhamnose reductase (EC 1.1.1.133). Genes: BVU_0075 (A6KWJ1), BVU_2404 (A6L2Z9)
  dTDP-beta-L-rhamnose + NADP(+) = dTDP-4-dehydro-beta-L-rhamnose + NADPH + H(+) [RHEA:21796]

Pathway: dTDP-L-rhamnose biosynthesis (carbohydrate biosynthesis) in Phocaeicola vulgatus ATCC 8482.
